# RNA processing > pre-mRNA splicing > U2-type-intron-specific major spliceosome > U2 small nuclear ribonucleoprotein particle (snRNP) > splicing factor 3B complex > component SF3B4

Organism: Chenopodium quinoa
Source: MapMan bin assignment (PLAZA 5.0)

Genes assigned to this bin (2):
- LOC110686193 (splicing factor 3B subunit 4-like)
- LOC110722733 (splicing factor 3B subunit 4-like)

Identifier: 16.2.1.2.4.4
Parent bin: RNA processing > pre-mRNA splicing > U2-type-intron-specific major spliceosome > U2 small nuclear ribonucleoprotein particle (snRNP) > splicing factor 3B complex
